1,2-propanediol degradation in Aminicella lysinilytica

Class: Polyol metabolism. Proteins placed by automatic annotation (unreviewed entries).

Member: phosphate propanoyltransferase (EC 2.3.1.222). Genes: EV211_10334 (A0A4R6QCN3)
  propanoyl-CoA + phosphate = propanoyl phosphate + CoA [RHEA:28046]
